Tocopherols and tocotrienols (vitamin E) in Physcomitrium patens

Organism: Physcomitrium patens. PlantSEED functional roles with their genes and reactions; genes were assigned by protein similarity to curated Arabidopsis enzymes.

4-hydroxyphenylpyruvate dioxygenase (EC 1.13.11.27)
  genes: Phpat.002G065700.1, Phpat.001G106700.1
  O2 + p-hydroxyphenylpyruvate => CO2 + Homogentisate
Homogentisate phytyltransferase (EC 2.5.1.n8)
  genes: Phpat.011G091100.1, Phpat.006G009800.1, Phpat.018G050600.1
  H+ + Homogentisate + Phytyl diphosphate => CO2 + PPi + 2-Methyl-6-phytylquinol
2-methyl-6-phytyl-1,4-benzoquinone methyltransferase, eukaryotic type
  genes: Phpat.004G056100.1, Phpat.003G094100.1
  S-Adenosyl-L-methionine + 2-Methyl-6-phytylquinol => S-Adenosyl-homocysteine + H+ + 2,3-Dimethyl-5-phytylquinol
2,3-dimethyl-6-phytyl-1,4-benzoquinone cyclase
  genes: Phpat.007G003100.1, Phpat.020G021200.1
  2,3-Dimethyl-5-phytylquinol => gamma-Tocopherol
gamma-tocopherol methyltransferase (EC 2.1.1.95)
  genes: Phpat.011G094100.1
  S-Adenosyl-L-methionine + gamma-Tocopherol <=> S-Adenosyl-homocysteine + H+ + Vitamin E
2-methyl-6-phytyl-1,4-benzoquinone cyclase
  genes: Phpat.007G003100.1, Phpat.020G021200.1
  2-Methyl-6-phytylquinol => delta-Tocopherol
delta-tocopherol methyltransferase (EC 2.1.1.95)
  genes: Phpat.011G094100.1
  S-Adenosyl-L-methionine + delta-Tocopherol => S-Adenosyl-homocysteine + H+ + beta-Tocopherol

Class: Cofactors

MetaCyc pathways covered: vitamin E biosynthesis (tocopherols)